A KEGG organism pathway
Organism: Phaeoacremonium minimum (Eukaryotes > Fungi > Ascomycetes > Sordariomycetes)
Projected from a reference pathway through KEGG orthologs, so not all of it need apply to this organism.

Genes
* UCRPA7_1371: putative dynein heavy chain protein [K10413]
* UCRPA7_7190: putative cytoplasmic dynein 1 intermediate chain 2 protein [K10415]
* UCRPA7_4816: putative dynein light intermediate chain protein [K10416]
* UCRPA7_5948: putative dynein light chain protein [K10418]
* UCRPA7_5406: hypothetical protein [K10419]
* UCRPA7_8230: putative dynactin ro-3 protein [K04648]
* UCRPA7_6634: putative dynactin arp1 p62 subunit ro2 protein [K10426]
* UCRPA7_286: putative dynactin subunit 5 protein [K10427]
* UCRPA7_1884: putative actin-like protein [K16575]
* UCRPA7_2690: putative f-actin-capping protein subunit alpha protein [K10364]
* UCRPA7_6495: putative f-actin-capping protein subunit beta protein [K10365]
* UCRPA7_4083: putative microtubule binding protein [K16536]
* UCRPA7_7230: putative tubulin alpha chain protein [K07374]
* UCRPA7_7502: putative tubulin alpha-b chain protein [K07374]
* UCRPA7_1059: putative tubulin beta chain protein [K07375]
* UCRPA7_1020: putative tubulin gamma chain protein [K10389]
* UCRPA7_2980: putative kinesin heavy chain protein [K10396; EC 5.6.1.3]
* UCRPA7_8914: putative kinesin-ii 85 kda subunit protein [K10392]
* UCRPA7_1242: putative kinesin-ii 85 kda subunit protein [K10398]
* UCRPA7_2415: putative kinesin-ii 85 kda subunit protein [K11498]
* UCRPA7_8282: putative chromosome-associated kinesin kif4 protein [K10401]
* UCRPA7_8415: putative kar3 protein [K10405; EC 5.6.1.4]
* UCRPA7_1252: putative myosin-5 protein [K10356]
* UCRPA7_8360: putative myosin myo2 protein [K10357]
* UCRPA7_8601: putative myosin type ii heavy chain protein [K10352]
* UCRPA7_7860: putative actin protein [K10355]
* UCRPA7_4940: putative actin lateral binding protein [K17945]

This pathway is Motor proteins - Phaeoacremonium minimum.
KEGG pathway tmn04814
Class: Cellular Processes > Cell motility
